EMBL GEMs Colwellia aestuarii KCTC 12480: Exchange and demand reactions
Organism: Colwellia aestuarii KCTC 12480
155 reactions.

Boundary reactions, extracellular space, both ways: H2O; H+; Bicarbonate; 2-Phosphoglycolate; L-Leucine; L-alanine-D-glutamate-meso-2,6-diaminoheptanedioate; 4-Hydroxybenzoate; L-Alanine; 4-Hydroxy-L-threonine; Chloride; 5-Methylthio-D-ribose; L-Arabinose; Acetaldehyde; N-Acetyl-D-galactosamine 1-phosphate; N-Acetyl-D-glucosamine 1-phosphate; Acetate; Choline; Phosphate; Adenosine; Inosine; Ammonium; Adenine; L-Malate; D-Alanine; L-Glutamine; Glycine; L-Serine; L-Threonine; AMP; Cys-Gly; D Arabinose; Fe3+; L-Lysine; L-Aspartate; Potassium; L-Proline; Methanol; Butyrate (n-C4:0); Benzoate; Calcium; Citrate; Magnesium; Mn2+; Co2+; Zinc; Succinate; Formate; Cold adapted KDO(2)-lipid (A); Oxalate; CMP; CO2; Core oligosaccharide lipid A; Cu2+; O2; L-Glutamate; Cytidine; Diacetyl; Deoxyadenosine; Deoxyinosine; DAMP; Decanoate (n-C10:0); DCMP; Deoxycytidine; Dodecanoate (n-C12:0); DGMP; Deoxyguanosine; DIMP; D-Serine; DTMP; DUMP; Deoxyuridine; D-Galacturonate; Hexadecanoate (n-C16:0); Hexadecenoate (n-C16:1); Octadecanoate (n-C18:0); Octadecenoate (n-C18:1); Tetradecanoate (n-C14:0); Ethanol; H2; Fe2+; Enterochelin; Fe-enterobactin; Folate; D-Fructose; Fumarate; D-Glucose 1-phosphate; Sn-Glycero-3-phosphoethanolamine; Alpha-D-Galactose 1-phosphate; D-Galactose; Reduced glutathione; D-Gluconate; D-Glucuronate 1-phosphate; D-Glucuronate; D-Glyceraldehyde; Glycine betaine; Glycerol; GMP; Oxidized glutathione; Hydrogen peroxide; Guanine; Hydrogen sulfide; 4-Hydroxyphenylacetate; Hypoxanthine; Hexanoate (n-C6:0); Taurine; Indole 3 acetaldehyde; L-Isoleucine; IMP; KDO(2)-lipid IV(A); KDO(2)-lipid (A); L-Lactate; Molybdate; Undecaprenyl diphosphate; Nitrous oxide; NMN; Nitrite; N Ribosylnicotinamide C11H15N2O5; Nitrate; Nitric oxide; Uridine; Octanoate (n-C8:0); Phenylacetic acid; Propionate (n-C3:0); L-Prolinylglycine; Pyridoxamine; Pyridoxine; Pyruvate; UDPglucose; Sulfate; L-Valine; Spermidine; UDPgalactose; Salmochelin-S4-Fe-III; Salmochelin-S4; D-Sorbitol; Sulfur; Thymidine; Thymine; Toluene; Trehalose; Thiosulfate; Tetradecenoate (n-C14:1); UDP-N-acetyl-D-glucosamine; Undecaprenyl phosphate; UDP-N-acetyl-D-galactosamine; UDP-D-glucuronate; Uracil; Xanthosine 5'-phosphate.
Boundary reactions, cytosol, leaves the system: 2-Octaprenyl-6-hydroxyphenol; 4-Hydroxy-benzyl alcohol; 5'-deoxyribose; Bis-molybdopterin guanine dinucleotide; Heme O; Lipoate (protein bound); Siroheme.